ZNF576
Organism: Homo sapiens
Evidence: text mining, prediction, high-throughput screens or automatic expansion of pathway diagrams; not curated as such by hand
Identifier: Q9H609
Protein name: Zinc finger protein 576

Text-mined or predicted regulation:
1. Transcription factors without a cited paper, each regulates transcription of ZNF576: E2F4, ETS1 [PAZAR, DoRothEA confidence D]; NRF1 [ENCODE-proximal]; TFAP2C [HOCOMOCO, PAZAR, DoRothEA confidence C]